Pyridoxine 5'-phosphate biosynthesis in Candidatus Sulfurimonas marisnigri

Class: Cofactor biosynthesis. Proteins placed by automatic annotation (unreviewed entries).

Sub-pathway: pyridoxine 5'-phosphate from D-erythrose 4-phosphate
Step 4 of 5: 4-hydroxythreonine-4-phosphate dehydrogenase (EC 1.1.1.262). Genes: pdxA (HUE87_05220, A0A7S7M224)
  4-(phosphooxy)-L-threonine + NAD(+) = 3-amino-2-oxopropyl phosphate + CO2 + NADH [RHEA:32275]
Step 5 of 5: pyridoxine 5'-phosphate synthase (EC 2.6.99.2). Genes: pdxJ (HUE87_05225, A0A7S7RRK1)
  3-amino-2-oxopropyl phosphate + 1-deoxy-D-xylulose 5-phosphate = pyridoxine 5'-phosphate + phosphate + 2 H2O + H(+) [RHEA:15265]
